# Phytohormone action > auxin > biosynthesis > indole-3-acetamide (IAM) pathway

Organism: Oropetium thomaeum
Source: MapMan bin assignment (PLAZA 5.0)

Phytohormone action > auxin > biosynthesis > indole-3-acetamide (IAM) pathway > indole-3-acetamide hydrolase (1):
Ot_Chr3_g09778

Identifier: 11.2.1.2
Parent bin: Phytohormone action > auxin > biosynthesis
Child terms with annotated genes: Phytohormone action > auxin > biosynthesis > indole-3-acetamide (IAM) pathway > indole-3-acetamide hydrolase (1)
